# Penicillin and cephalosporin biosynthesis - Paucilactobacillus hokkaidonensis
KEGG pathway lho00311
Organism: Paucilactobacillus hokkaidonensis (Prokaryotes > Bacteria > Bacilli > Paucilactobacillus)
Genes are placed on KEGG's reference pathway by orthology. The organism may not use every step.
Only part of this genome's gene assignments is listed here.
Class: Metabolism > Biosynthesis of other secondary metabolites

[Reactions]
* Penicillin => 6-Aminopenicillanate. Penicillin + H2O <=> Carboxylate + 6-Aminopenicillanate (R02170, EC 3.5.1.11). Catalysed by penicillin V amidase: LOOC260_101390.
* Penicillin => Penicilloic acid. Penicillin + H2O <=> Penicilloic acid (R06363, EC 3.5.2.6). Catalysed by beta-lactamase class A: LOOC260_104440.
